L-lysine degradation via saccharopine pathway in Canis lupus familiaris

Class: Amino-acid degradation. Proteins placed by automatic annotation (unreviewed entries).

Sub-pathway: glutaryl-CoA from L-lysine
Step 1 of 6: saccharopine dehydrogenase (NAD(+), L-glutamate-forming) (EC 1.5.1.9); saccharopine dehydrogenase (NADP(+), L-lysine-forming) (EC 1.5.1.8). Genes: AASS (A0A8I3NR48)
  L-saccharopine + NAD(+) + H2O = (S)-2-amino-6-oxohexanoate + L-glutamate + NADH + H(+) [RHEA:24520]
  L-saccharopine + NADP(+) + H2O = L-lysine + 2-oxoglutarate + NADPH + H(+) [RHEA:19373]
Step 6 of 6: dihydrolipoyllysine-residue succinyltransferase (EC 2.3.1.61). Genes: DLST (A0A8I3NVG0)
  N(6)-[(R)-dihydrolipoyl]-L-lysyl-[protein] + succinyl-CoA = N(6)-[(R)-S(8)-succinyldihydrolipoyl]-L-lysyl-[protein] + CoA [RHEA:15213]

Not placed at a step:
Other members. Genes: AASS (A0A8I3P2P7)
